MapMan bin: Cellular respiration > oxidative phosphorylation > NADH dehydrogenase complex > non-core modules > beta subcomplex > component NDUFB4
Species: Oryza sativa ssp. indica
Database: MapMan bin assignment (PLAZA 5.0)
Identifier: 2.4.1.4.2.4
Parent bin: Cellular respiration > oxidative phosphorylation > NADH dehydrogenase complex > non-core modules > beta subcomplex

Genes assigned to this bin (1):
- OsR498G0101941700.01
